EMBL GEMs Clostridium merdae Marseille P2953: Valine, leucine, and isoleucine metabolism
Organism: Clostridium merdae Marseille P2953
15 reactions and 13 genes.
The model file names no subsystems; reactions are grouped by the subsystem or pathway that their identifiers have in BiGG, VMH, KEGG or MetaCyc, so a group may be only a fragment of its pathway.

reaction | equation | compartment | EC | gene rule | PMID
ACLS: Acetolactate synthase | H+ + 2 Pyruvate -> (S)-2-Acetolactate + CO2 | cytosol | 2.2.1.6 | WP_085832723.1 or WP_085832997.1 or (WP_085832722.1 and WP_085832997.1) | -
KARA1: Ketol-acid reductoisomerase (2,3-dihydroxy-3-methylbutanoate) | (R)-2,3-Dihydroxy-3-methylbutanoate + NADP+ <-> (S)-2-Acetolactate + H+ + NADPH | cytosol | 1.1.1.86 | WP_085832721.1 | -
DHAD1: Dihydroxy-acid dehydratase (2,3-dihydroxy-3-methylbutanoate) | (R)-2,3-Dihydroxy-3-methylbutanoate -> 3-Methyl-2-oxobutanoate + H2O | cytosol | 4.2.1.9 | WP_085832647.1 | -
IPPS: 2-isopropylmalate synthase | 3-Methyl-2-oxobutanoate + Acetyl-CoA + H2O -> 3-Carboxy-3-hydroxy-4-methylpentanoate + CoA + H+ | cytosol | 2.3.3.13 | WP_085834083.1 | -
IPPMIb: 2-isopropylmalate hydratase | 2-Isopropylmaleate + H2O <-> 3-Carboxy-3-hydroxy-4-methylpentanoate | cytosol | 4.2.1.33 | WP_085831931.1 and WP_085831932.1 | -
VALTA: Valine transaminase | 2-Oxoglutarate + L-Valine <-> 3-Methyl-2-oxobutanoate + L-Glutamate | cytosol | 2.6.1.6 | WP_085833332.1 | -
ILETA: Isoleucine transaminase | 2-Oxoglutarate + L-Isoleucine <-> (S)-3-Methyl-2-oxopentanoate + L-Glutamate | cytosol | 2.6.1.42 | WP_085833332.1 | -
LEUTA: Leucine transaminase | 2-Oxoglutarate + L-Leucine <-> 4-Methyl-2-oxopentanoate + L-Glutamate | cytosol | 2.6.1.67 | WP_085833332.1 | -
IPMD: 3-isopropylmalate dehydrogenase | 3-Carboxy-2-hydroxy-4-methylpentanoate + NAD+ -> 3-Carboxy-4-methyl-2-oxopentanoate + H+ + NADH | cytosol | 1.1.1.85 | WP_085834082.1 | -
OMCDC: 2-Oxo-4-methyl-3-carboxypentanoate decarboxylation | 3-Carboxy-4-methyl-2-oxopentanoate + H+ -> 4-Methyl-2-oxopentanoate + CO2 | cytosol | 1.1.1.85 | WP_085834082.1 (can also be spontaneous) | -
IPPMIa: 3-isopropylmalate dehydratase | 3-Carboxy-2-hydroxy-4-methylpentanoate <-> 2-Isopropylmaleate + H2O | cytosol | 4.2.1.33 | WP_085831931.1 and WP_085831932.1 | -
THRD_L: L-threonine deaminase | L-Threonine -> 2-Oxobutanoate + Ammonium | cytosol | 4.3.1.19 | WP_085831944.1 or WP_085832995.1 | -
ACHBS: 2-aceto-2-hydroxybutanoate synthase | 2-Oxobutanoate + H+ + Pyruvate -> (S)-2-Aceto-2-hydroxybutanoate + CO2 | cytosol | 2.2.1.6 | (WP_085832722.1 and WP_085832997.1) or (WP_085832723.1 and WP_085832996.1) or (WP_085832996.1 and WP_085832997.1) | -
KARA2: Ketol-acid reductoisomerase (2-Acetolactate) | (S)-2-Aceto-2-hydroxybutanoate + H+ + NADPH <-> (R)-2,3-Dihydroxy-3-methylpentanoate + NADP+ | cytosol | 1.1.1.86 | WP_085832721.1 | -
DHAD2: Dihydroxy-acid dehydratase (2,3-dihydroxy-3-methylpentanoate) | (R)-2,3-Dihydroxy-3-methylpentanoate -> (S)-3-Methyl-2-oxopentanoate + H2O | cytosol | 4.2.1.9 | WP_085832647.1 | -

Genes: WP_085832722.1, WP_085832997.1, WP_085832723.1, WP_085832996.1, WP_085832647.1, WP_085833332.1, WP_085834082.1, WP_085831931.1, WP_085831932.1, WP_085834083.1, WP_085832721.1, WP_085831944.1, WP_085832995.1